Pathway: MAPK signaling pathway - Gadus morhua (Atlantic cod)
KEGG pathway gmh04010
Organism: Gadus morhua (Atlantic cod) (Eukaryotes > Animals > Fishes > other Teleostei)
Projected from a reference pathway through KEGG orthologs, so not all of it need apply to this organism.
Class: Environmental Information Processing > Signal transduction

Interactions and regulation (reference wiring, genes placed by orthology)
3',5'-Cyclic AMP activates rapgef2b and prkacaa group (prkacaa, prkacab, prkacbb, prkacba).
rapgef2b activates kras group (kras, rras2, rras, mras, 115550554 [HRAS], zgc:55558).
kras group activates braf, raf1a and araf.
kras group is linked to map3k1 (relation type not given).
araf activates map2k1 and map2k2b/map2k2a by phosphorylation.
map2k2b/map2k2a phosphorylates mapk3/mapk1.
mapk3/mapk1 binds lamtor3.
mapk3/mapk1 phosphorylates mapta, stmn1, 115552777 [PLA2G4]/115559597 [PLA2G4], mknk1/mknk2b, rps6ka3b group (rps6ka3b, rps6ka1, rps6kal, rps6ka2), elk1, elk4 and myca.
lamtor3 binds map2k1 and map2k2b/map2k2a.
map2k1 phosphorylates mapk3/mapk1.
rps6ka3b group phosphorylates atf4a.
mknk1/mknk2b phosphorylates atf4a.
raf1a phosphorylates map2k1 and map2k2b/map2k2a.
braf phosphorylates map2k1 and map2k2b/map2k2a.
map3k1 phosphorylates ikbkb/ikbkg/115559953 [IKBKA], map2k1 and map2k2b/map2k2a.
ikbkb/ikbkg/115559953 [IKBKA] acts indirectly on nfkb1/rela/115560357 [NFKB2].
prkacaa group phosphorylates rap1aa.
rap1aa activates braf.
Diacylglycerol activates prkcab group (prkcab, prkcb, prkcg, 115540371 [PRKCB]) and prkacaa group.
prkcab group phosphorylates kras group and raf1a.
cacna1aa group (cacna1aa, cacna1ab, cacna1c, cacna1db, cacna1da, cacna1eb, cacna1ea, cacna1fb, cacna1fa, cacna1g, cacna1ha, cacna1ib, cacna2d1a, cacna2d2b, cacna2d2a, cacna2d3a, cacnb1, cacnb2a, cacng1, cacng2b, cacng3b, cacng4b, cacng5, cacng5b, cacng6b, cacng7b, cacng8b, 115556964 [CACNA1I], 115558413 [CACNG1]) is linked to rasgrf2a/rasgrf2b/115559161 [RASGRF1] and rasgrp2/rasgrp3 via Calcium cation.
rasgrp2/rasgrp3 activates kras group.
rasgrf2a/rasgrf2b/115559161 [RASGRF1] activates kras group.
egf group (egf, tgfa, epgn, fgf1a, fgf2, fgf24, fgf19, fgf21, fgf23, ngfa, ngfb, bdnf, ntf3, igf1, igf2b, pdgfaa, pdgfba, pdgfc, pdgfd, csf1a, vegfab, vegfba, vegfaa, pgfb, vegfc, vegfd, hgfa, angpt1, angpt4, angpt2b, angpt2a, gdnfa, 115550365 [FGF23], 115541525 [IGF1], 115534078 [PGF], 115542991 [VEGFC_D], 115544980 [GDNF], 115549477 [NRTN], 115540275 [PSPN]) activates erbb2 group (erbb2, erbb3b, erbb4b, fgfr2, fgfr3, ntrk1, ntrk2b, ntrk2a, insrb, igf1ra, pdgfra, kita, flt3, kdrl, flt4, met, epha2b, ret, 115547975 [PDGFRB], 115555727 [KDR]).
gna12a/gng12b activates rasa2.
rasa2 inhibits kras group.
sos1/sos2 binds grb2b.
sos1/sos2 activates kras group.
grb2b binds erbb2 group.
nf1a inhibits kras group.
rasa1a inhibits kras group.
115551162 [PTPN7] inhibits mapk3/mapk1 by dephosphorylation.
dusp1 group (dusp1, dusp4, dusp5, dusp16, dusp2, dusp8a, dusp7, dusp6, dusp10) inhibits mapk3/mapk1 by dephosphorylation.
hspa1b group (hspa1b, 115535376 [HSPA1_6_8], 115546993 [HSPA1_6_8], 115546994 [HSPA1_6_8], 115560999 [HSPA1_6_8], 115561003 [HSPA1_6_8], 115561011 [HSPA1_6_8], 115561054 [HSPA1_6_8], 115561060 [HSPA1_6_8], 115561070 [HSPA1_6_8], 115561101 [HSPA1_6_8]) inhibits mapk8a.
mapk8a binds mapk8ip3 and crkl.
mapk8a phosphorylates fosab/115534727 [FOS]/115543765 [FOS], jund/115549269 [JUND], elk1 and tp53.
mapk8a inhibits nfatc1 and nfatc3a by phosphorylation.
mapk8ip3 binds map3k1.
115553764 [PPP3C]/115559722 [PPP3R] dephosphorylates nfatc1 and nfatc3a.
The complex of elk4 + elk1 induces expression of fosab/115534727 [FOS]/115543765 [FOS].
rac1 group (rac1, rac1b, cdc42, cdc42l, rac2, rac3b, 115549209 [CDC42]) activates map3k1 and pak1/pak2b/115543791 [PAK2].
pak1/pak2b/115543791 [PAK2] phosphorylates map3k2/map3k3/map3k22.
map4k3 phosphorylates map3k1.
map3k9/map3k21 phosphorylates map2k7.
map2k7 binds mapk8ip3.
map2k7 phosphorylates mapk8a.
map3k8 phosphorylates ikbkb/ikbkg/115559953 [IKBKA], map2k1 and map2k2b/map2k2a.
ppm1aa inhibits map2k7 by dephosphorylation.
mapk8ip2/115550794 [MAPK8IP1]/115559115 [MAPK8IP1] binds mapk8a, map2k7 and 115529944 [MAP3K11].
115529944 [MAP3K11] binds mapk8ip3.
115529944 [MAP3K11] phosphorylates map2k7.
dusp4 group (dusp4, dusp5, dusp16, dusp2, dusp8a, dusp7, dusp10) inhibits mapk8a by dephosphorylation.
tnfa activates tnfrsf1a.
tnfrsf1a is linked to tradd (relation type not given).
tradd activates traf2b/115542489 [TRAF2]/115554517 [TRAF2].
tradd indirectly activates casp3a group (casp3a, 115551862 [CASP3], 115551863 [CASP3], 115551864 [CASP3], 115551865 [CASP3]).
casp3a group activates 115557153 [STK4], pak1/pak2b/115543791 [PAK2] and map3k1.
traf2b/115542489 [TRAF2]/115554517 [TRAF2] activates map4k2, map3k5/si:ch211-1i11.3, map3k1 and tab1.
tab1 activates map3k7/115543901 [MAP3K7].
map3k7/115543901 [MAP3K7] phosphorylates ikbkb/ikbkg/115559953 [IKBKA] and nlk1.
il1b activates il1rl2/il1rap.
il1rl2/il1rap activates myd88.
myd88 activates irak1/irak4.
irak1/irak4 indirectly activates traf6.
traf6 binds tab1.
tgfb1a group (tgfb1a, tgfb5, tgfb2, tgfb3, 115534165 [TGFB3]) activates tgfbr1b/115535727 [TGFBR2].
tgfbr1b/115535727 [TGFBR2] activates daxx.
daxx activates map3k5/si:ch211-1i11.3.
fas activates daxx.
map3k13 phosphorylates map2k7.
map3k20 phosphorylates map2k7.
akt3b/akt3a/115546645 [AKT] inhibits map3k5/si:ch211-1i11.3 by phosphorylation.
115551162 [PTPN7] inhibits mapk8a by dephosphorylation.
gadd45gb.1/gadd45aa activates map3k4.
tab2 binds traf6.
tab2 activates map3k7/115543901 [MAP3K7].
ecsit binds traf6.
ppm1bb/ppm1ba inhibits map3k7/115543901 [MAP3K7] by dephosphorylation.
ppp5c inhibits map3k5/si:ch211-1i11.3 by dephosphorylation.
mapkapk5 phosphorylates hspb1/115542552 [HSPB1].
mapkapk2a/mapkapk3/115557172 [MAPKAPK3] phosphorylates hspb1/115542552 [HSPB1] and atf4a.
rps6ka5 phosphorylates atf4a.
map2k5 phosphorylates mapk7.

Genes
casp3a (115541046): caspase-3-like [K02187; EC 3.4.22.56]
115551862: caspase-3-like isoform X1 [K02187; EC 3.4.22.56]
115551863: caspase-3-like [K02187; EC 3.4.22.56]
115551864: caspase-3-like [K02187; EC 3.4.22.56]
115551865: caspase-3-like [K02187; EC 3.4.22.56]
daxx (115535415): death-associated protein 6 [K02308]
nfkb1 (115551912): nuclear factor NF-kappa-B p105 subunit [K02580]
ngfa (115546701): neurotrophin-7-like [K02582]
ngfb (115556891): nerve growth factor-like [K02582]
prkcab (115530685): protein kinase C alpha type isoform X1 [K02677; EC 2.7.11.13]
115550554: GTPase HRas [K02833]
sos1 (115539926): son of sevenless [K03099]
sos2 (115544053): son of sevenless [K03099]
tnfa (115536248): tumor necrosis factor superfamily, member 2 [K03156]
tnfrsf1a (115554715): tumor necrosis factor receptor superfamily member 1A [K03158]
tradd (115558821): tumor necrosis factor receptor type 1-associated DEATH domain protein [K03171]
115542489: TNF receptor-associated factor 2-like [K03173; EC 2.3.2.27]
traf2b (115543025): TNF receptor-associated factor 2-like [K03173; EC 2.3.2.27]
115554517: TNF receptor-associated factor 2-like [K03173; EC 2.3.2.27]
traf6 (115558831): (RefSeq) TNF receptor-associated factor 6 [K03175; EC 2.3.2.27]
ntrk1 (115553808): neurotrophic tyrosine kinase receptor type 1 [K03176; EC 2.7.10.1]
115535376: heat shock 70 kDa protein 1 [K03283]
115546993: LOW QUALITY PROTEIN: heat shock cognate 71 kDa protein-like [K03283]
115546994: heat shock cognate 70 kDa protein [K03283]
hspa1b (115552416): heat shock 70 kDa protein 1-like [K03283]
115560999: heat shock 70 kDa protein 1-like [K03283]
115561003: heat shock 70 kDa protein 1-like [K03283]
115561011: heat shock 70 kDa protein-like [K03283]
115561054: uncharacterized protein LOC115561054 [K03283]
115561060: uncharacterized protein LOC115561060 [K03283]
115561070: uncharacterized protein LOC115561070 [K03283]
115561101: LOW QUALITY PROTEIN: heat shock 70 kDa protein-like [K03283]
cacna1aa (115532792): voltage-dependent calcium channel P/Q type alpha-1A [K04344]
cacna1ab (115540505): voltage-dependent calcium channel P/Q type alpha-1A [K04344]
prkacaa (115530003): cAMP-dependent protein kinase catalytic subunit alpha isoform X1 [K04345; EC 2.7.11.11]
prkacab (115540768): cAMP-dependent protein kinase catalytic subunit alpha-like isoform X1 [K04345; EC 2.7.11.11]
prkacbb (115548285): cAMP-dependent protein kinase catalytic subunit beta isoform X1 [K04345; EC 2.7.11.11]
prkacba (115555588): (RefSeq) cAMP-dependent protein kinase catalytic subunit beta isoform X1 [K04345; EC 2.7.11.11]
gna12a (115539845): guanine nucleotide-binding protein subunit alpha-12 [K04346]
gng12b (115556241): guanine nucleotide-binding protein G(I)/G(S)/G(O) subunit gamma-12-like [K04347]
115553764: serine/threonine-protein phosphatase 2B catalytic subunit gamma isoform-like isoform X1 [K04348; EC 3.1.3.16]
115559161: ras-specific guanine nucleotide-releasing factor 1-like [K04349]
rasa1a (115545162): Ras GTPase-activating protein 1 [K04352]
rap1aa (115550068): ras-related protein Rap-1b [K04353]
bdnf (115558227): brain-derived neurotrophic factor [K04355]
ntf3 (115538260): neurotrophin 3 [K04356]
egf (115552898): epidermal growth factor [K04357]
fgf24 (115552914): fibroblast growth factor 18-like [K04358]
pdgfaa (115540161): platelet-derived growth factor subunit A [K04359]
ntrk2b (115542577): neurotrophic tyrosine kinase receptor type 2 [K04360; EC 2.7.10.1]
ntrk2a (115545838): neurotrophic tyrosine kinase receptor type 2 [K04360; EC 2.7.10.1]
pdgfra (115555724): platelet-derived growth factor receptor alpha [K04363; EC 2.7.10.1]
grb2b (115560427): (RefSeq) growth factor receptor-bound protein 2 [K04364]
braf (115541424): B-Raf proto-oncogene serine/threonine-protein kinase [K04365; EC 2.7.11.1]
raf1a (115544785): RAF proto-oncogene serine/threonine-protein kinase [K04366; EC 2.7.11.1]
map2k1 (115551194): mitogen-activated protein kinase kinase 1 [K04368; EC 2.7.12.2]
map2k2b (115549448): dual specificity mitogen-activated protein kinase kinase 2-like [K04369; EC 2.7.12.2]
map2k2a (115556150): dual specificity mitogen-activated protein kinase kinase 2 [K04369; EC 2.7.12.2]
lamtor3 (115543570): ragulator complex protein LAMTOR3 [K04370]
lamtor3 (115547787): ragulator complex protein LAMTOR3 [K04370]
mapk3 (115532252): mitogen-activated protein kinase 1/3 [K04371; EC 2.7.11.24]
mapk1 (115546060): mitogen-activated protein kinase 1/3 [K04371; EC 2.7.11.24]
mknk1 (115555501): MAP kinase interacting serine/threonine kinase [K04372; EC 2.7.11.1]
mknk2b (115556212): MAP kinase interacting serine/threonine kinase [K04372; EC 2.7.11.1]
rps6ka3b (115537617): ribosomal protein S6 kinase alpha-3 isoform X1 [K04373; EC 2.7.11.1]
rps6ka1 (115543516): ribosomal protein S6 kinase alpha-1 isoform X1 [K04373; EC 2.7.11.1]
rps6kal (115552339): ribosomal protein S6 kinase alpha-6 isoform X1 [K04373; EC 2.7.11.1]
rps6ka2 (115559079): ribosomal protein S6 kinase alpha-2-like isoform X1 [K04373; EC 2.7.11.1]
atf4a (115540178): cyclic AMP-dependent transcription factor ATF-4-like [K04374]
elk1 (115550998): ETS domain-containing protein Elk-1 [K04375]
elk4 (115544354): ETS domain-containing protein Elk-4 [K04376]
myca (115537135): (RefSeq) LOW QUALITY PROTEIN: myc proto-oncogene protein [K04377]
115534727: proto-oncogene c-Fos-like [K04379]
fosab (115534728): proto-oncogene c-Fos-like [K04379]
115543765: proto-oncogene c-Fos-like isoform X1 [K04379]
mapta (115530788): microtubule-associated protein tau-like isoform X1 [K04380]
stmn1 (115536036): stathmin 1 [K04381]
il1rl2 (115533681): interleukin 1 receptor type I [K04386]
115535727: TGF-beta receptor type-2-like [K04388; EC 2.7.11.30]
fas (115559990): tumor necrosis factor receptor superfamily member 6 [K04390]
rac1 (115530820): (RefSeq) ras-related C3 botulinum toxin substrate 1 [K04392]
rac1b (115558590): ras-related C3 botulinum toxin substrate 1-like [K04392]
cdc42 (115540915): cell division control protein 42 homolog isoform X1 [K04393]
115549209: cell division control protein 42 homolog isoform X1 [K04393]
cdc42l (115553989): cell division control protein 42 homolog [K04393]
gadd45gb.1 (115541343): growth arrest and DNA damage-inducible protein GADD45 gamma-like [K04402]
gadd45aa (115549260): growth arrest and DNA damage-inducible protein GADD45 alpha [K04402]
tab1 (115540585): TAK1-binding protein 1 [K04403]
tab2 (115534267): TAK1-binding protein 2 [K04404]
ecsit (115530028): evolutionarily conserved signaling intermediate in Toll pathway [K04405]
map4k3 (115559654): mitogen-activated protein kinase kinase kinase kinase 3 [K04406; EC 2.7.11.1]
pak1 (115561246): (RefSeq) serine\/threonine-protein kinase PAK 1 [K04409; EC 2.7.11.1]
115543791: p21-activated kinase 2 [K04410; EC 2.7.11.1]
pak2b (115556022): p21-activated kinase 2 [K04410; EC 2.7.11.1]
115557153: serine/threonine kinase 4 [K04411]
map4k2 (115529638): mitogen-activated protein kinase kinase kinase kinase 2 [K04414; EC 2.7.11.1]
map3k8 (115537293): mitogen-activated protein kinase kinase kinase 8 [K04415; EC 2.7.11.25]
map3k1 (115542056): mitogen-activated protein kinase kinase kinase 1 [K04416; EC 2.7.11.25]
map3k9 (115543609): mitogen-activated protein kinase kinase kinase 9 [K04417; EC 2.7.11.25]
115529944: mitogen-activated protein kinase kinase kinase 11 [K04419; EC 2.7.11.25]
map3k2 (115546726): mitogen-activated protein kinase kinase kinase 2 [K04420; EC 2.7.11.25]
map3k3 (115536948): mitogen-activated protein kinase kinase kinase 3 [K04421; EC 2.7.11.25]
map3k22 (115537593): mitogen-activated protein kinase kinase kinase 3 [K04421; EC 2.7.11.25]
map3k13 (115533158): mitogen-activated protein kinase kinase kinase 13 [K04422; EC 2.7.11.25]
map3k20 (115549049): sterile alpha motif and leucine zipper containing kinase AZK [K04424; EC 2.7.11.25]
map3k5 (115534175): mitogen-activated protein kinase kinase kinase 5 [K04426; EC 2.7.11.25]
si:ch211-1i11.3 (115545148): mitogen-activated protein kinase kinase kinase 5 [K04426; EC 2.7.11.25]
map3k7 (115534484): mitogen-activated protein kinase kinase kinase 7 [K04427; EC 2.7.11.25]
115543901: mitogen-activated protein kinase kinase kinase 7 [K04427; EC 2.7.11.25]
map3k4 (115559593): mitogen-activated protein kinase kinase kinase 4 [K04428; EC 2.7.11.25]
taok2a (115531411): serine/threonine-protein kinase TAO2-like isoform X1 [K04429; EC 2.7.11.1]
map2k7 (115540206): mitogen-activated protein kinase kinase 7 [K04431; EC 2.7.12.2]
115550794: C-Jun-amino-terminal kinase-interacting protein 1-like [K04434]
115559115: LOW QUALITY PROTEIN: C-Jun-amino-terminal kinase-interacting protein 1-like [K04434]
mapk8ip2 (115551330): (RefSeq) C-Jun-amino-terminal kinase-interacting protein 2 isoform X1 [K04435]
mapk8ip3 (115531307): mitogen-activated protein kinase 8 interacting protein 3 [K04436]
crkl (115541945): crk-like protein [K04438]
arrb2a (115547508): arrestin red cell isoform X1 [K04439]
arrb1 (115561160): beta-arrestin-1 [K04439]
mapk8a (115559531): mitogen-activated protein kinase 8-like isoform X1 [K04440; EC 2.7.11.24]
mapkapk5 (115545364): mitogen-activated protein kinase-activated protein kinase 5 [K04442; EC 2.7.11.1]
mapkapk2a (115556956): mitogen-activated protein kinase-activated protein kinase 2 [K04443; EC 2.7.11.1]
mapkapk3 (115544599): mitogen-activated protein kinase-activated protein kinase 3 [K04444; EC 2.7.11.1]
115557172: mitogen-activated protein kinase-activated protein kinase 3 [K04444; EC 2.7.11.1]
rps6ka5 (115544293): ribosomal protein S6 kinase alpha-5 [K04445; EC 2.7.11.1]
nfatc1 (115536055): nuclear factor of activated T-cells, cytoplasmic 1 [K04446]
nfatc1 (115554503): nuclear factor of activated T-cells, cytoplasmic 1 [K04446]
115549269: transcription factor jun-D [K04449]
jund (115556271): transcription factor jun-D [K04449]
tp53 (115529448): tumor protein p53 [K04451]
ddit3 (115556963): DNA damage-inducible transcript 3 [K04452]
mef2ca (115541997): MADS-box transcription enhancer factor 2C [K04454]
mef2cb (115546094): MADS-box transcription enhancer factor 2C [K04454]
115542552: heat shock protein beta-1-like isoform X1 [K04455]
hspb1 (115547290): (RefSeq) heat shock protein beta-1 [K04455]
akt3b (115540668): RAC-gamma serine/threonine-protein kinase-like [K04456; EC 2.7.11.1]
115546645: RAC-beta serine/threonine-protein kinase-like [K04456; EC 2.7.11.1]
akt3a (115560480): RAC-gamma serine/threonine-protein kinase [K04456; EC 2.7.11.1]
ppm1aa (115543990): protein phosphatase 1A isoform X1 [K04457; EC 3.1.3.16]
dusp4 (115532223): dual specificity protein phosphatase [K04459; EC 3.1.3.16, 3.1.3.48]
dusp5 (115540826): dual specificity protein phosphatase [K04459; EC 3.1.3.16, 3.1.3.48]
dusp16 (115541437): dual specificity protein phosphatase [K04459; EC 3.1.3.16, 3.1.3.48]
dusp2 (115544975): dual specificity protein phosphatase [K04459; EC 3.1.3.16, 3.1.3.48]
dusp8a (115551457): dual specificity protein phosphatase [K04459; EC 3.1.3.16, 3.1.3.48]
dusp7 (115556833): dual specificity protein phosphatase [K04459; EC 3.1.3.16, 3.1.3.48]
ppp5c (115561517): serine/threonine-protein phosphatase 5 [K04460; EC 3.1.3.16]
ppm1bb (115530653): protein phosphatase 1B [K04461; EC 3.1.3.16]
ppm1ba (115559868): protein phosphatase 1B [K04461; EC 3.1.3.16]
map2k5 (115558598): mitogen-activated protein kinase kinase 5 [K04463; EC 2.7.12.2]
mapk7 (115531194): mitogen-activated protein kinase 7 [K04464; EC 2.7.11.24]
115559953: inhibitor of nuclear factor kappa-B kinase subunit alpha-like isoform X1 [K04467; EC 2.7.11.10]
nlk1 (115531530): nemo like kinase [K04468; EC 2.7.11.24]
115560357: nuclear factor of kappa light polypeptide gene enhancer in B-cells 2 [K04469]
il1b (115546067): interleukin 1 beta [K04519]
insrb (115555652): insulin receptor-like [K04527; EC 2.7.10.1]
tgfbr1b (115537411): TGF-beta receptor type-1 [K04674; EC 2.7.11.30]
il1rap (115528838): interleukin 1 receptor accessory protein [K04723]
myd88 (115537595): myeloid differentiation primary response protein MyD88 [K04729]
irak1 (115540234): interleukin-1 receptor-associated kinase 1 [K04730; EC 2.7.11.1]
irak4 (115550242): interleukin-1 receptor-associated kinase 4 [K04733; EC 2.7.11.1]
rela (115529748): transcription factor p65 [K04735]
cacna1c (115532664): voltage-dependent calcium channel L type alpha-1C [K04850]
cacna1db (115550336): voltage-dependent calcium channel L type alpha-1D [K04851]
cacna1da (115557355): voltage-dependent calcium channel L type alpha-1D [K04851]
cacna1eb (115548612): voltage-dependent calcium channel R type alpha-1E [K04852]
cacna1ea (115555061): voltage-dependent calcium channel R type alpha-1E [K04852]
cacna1fb (115541844): voltage-dependent calcium channel L type alpha-1F [K04853]
cacna1fa (115550170): voltage-dependent calcium channel L type alpha-1F [K04853]
cacna1g (115530737): voltage-dependent calcium channel T type alpha-1G [K04854]
cacna1ha (115533289): voltage-dependent calcium channel T type alpha-1H [K04855]
cacna1ib (115540490): voltage-dependent T-type calcium channel subunit alpha-1I-like [K04856]
115556964: LOW QUALITY PROTEIN: voltage-dependent T-type calcium channel subunit alpha-1I-like [K04856]
cacna2d1a (115532118): voltage-dependent calcium channel subunit alpha-2/delta-1-like isoform X1 [K04858]
cacna2d2b (115537228): voltage-dependent calcium channel alpha-2/delta-2 [K04859]
cacna2d2a (115557650): voltage-dependent calcium channel alpha-2/delta-2 [K04859]
cacna2d3a (115547209): LOW QUALITY PROTEIN: voltage-dependent calcium channel subunit alpha-2/delta-3-like [K04860]
cacnb1 (115561533): voltage-dependent calcium channel beta-1 [K04862]
cacnb2a (115537117): voltage-dependent calcium channel beta-2 [K04863]
cacng1 (115540844): voltage-dependent calcium channel gamma-1 [K04866]
115558413: voltage-dependent calcium channel gamma-1 [K04866]
cacng2b (115540932): voltage-dependent calcium channel gamma-2 [K04867]
cacng3b (115559607): voltage-dependent calcium channel gamma-3 [K04868]
cacng4b (115539382): voltage-dependent calcium channel gamma-4 [K04869]
cacng5 (115541027): voltage-dependent calcium channel gamma-5 [K04870]
cacng5b (115557371): voltage-dependent calcium channel gamma-5 [K04870]
cacng6b (115554151): voltage-dependent calcium channel gamma-6 [K04871]
cacng7b (115554157): voltage-dependent calcium channel gamma-7 [K04872]
cacng8b (115554149): voltage-dependent calcium channel gamma-8 [K04873]
erbb2 (115531082): receptor tyrosine-protein kinase erbB-2 [K05083; EC 2.7.10.1]
erbb3b (115540506): receptor tyrosine-protein kinase erbB-3-like isoform X1 [K05084; EC 2.7.10.1]
erbb4b (115533390): receptor tyrosine-protein kinase erbB-4 [K05085; EC 2.7.10.1]
igf1ra (115550548): insulin-like growth factor 1 receptor [K05087; EC 2.7.10.1]
115547975: platelet-derived growth factor receptor beta [K05089; EC 2.7.10.1]
kita (115555842): mast/stem cell growth factor receptor Kit-like isoform X1 [K05091; EC 2.7.10.1]
flt3 (115537634): fms-related tyrosine kinase 3 [K05092; EC 2.7.10.1]
fgfr2 (115560514): fibroblast growth factor receptor 2 [K05093; EC 2.7.10.1]
fgfr3 (115544463): fibroblast growth factor receptor 3 [K05094; EC 2.7.10.1]
kdrl (115552087): FMS-like tyrosine kinase 1 [K05096; EC 2.7.10.1]
flt4 (115552143): FMS-like tyrosine kinase 4 [K05097; EC 2.7.10.1]
115555727: LOW QUALITY PROTEIN: vascular endothelial growth factor receptor 2-like [K05098; EC 2.7.10.1]
met (115550657): proto-oncogene tyrosine-protein kinase Met [K05099; EC 2.7.10.1]
epha2b (115547490): ephrin type-A receptor 2-like [K05103; EC 2.7.10.1]
ret (115560103): proto-oncogene tyrosine-protein kinase Ret [K05126; EC 2.7.10.1]
vegfab (115534061): vascular endothelial growth factor A [K05448]
vegfba (115552506): vascular endothelial growth factor A [K05448]
vegfaa (115554185): vascular endothelial growth factor A [K05448]
vegfc (115540581): vascular endothelial growth factor C/D [K05449]
115542991: vascular endothelial growth factor C/D [K05449]
vegfd (115558527): vascular endothelial growth factor C/D [K05449]
pdgfc (115552752): platelet derived growth factor C/D [K05450]
pdgfd (115561380): platelet derived growth factor C/D [K05450]
gdnfa (115542215): glial cell derived neurotrophic factor [K05452]
115544980: glial cell derived neurotrophic factor [K05452]
csf1a (115557063): macrophage colony-stimulating factor 1 [K05453]
igf1 (115541483): insulin-like growth factor 1 [K05459]
115541525: insulin-like growth factor 1 [K05459]
hgfa (115532538): hepatocyte growth factor-like [K05460]
angpt1 (115535868): angiopoietin 1 [K05465]
angpt4 (115557598): angiopoietin 1 [K05465]
angpt2b (115536208): angiopoietin 2 [K05466]
angpt2a (115559877): angiopoietin 2 [K05466]
cdc25b (115544209): M-phase inducer phosphatase 2 [K05866; EC 3.1.3.48]
115559722: calcineurin subunit B type 1 [K06268]
ikbkb (115545655): inhibitor of nuclear factor kappa-B kinase subunit beta [K07209; EC 2.7.11.10]
ikbkg (115548317): inhibitor of nuclear factor kappa-B kinase subunit gamma [K07210]
zgc:55558 (115529769): GTPase HRas-like [K07827]
kras (115551446): (RefSeq) GTPase KRas isoform X1 [K07827]
rras2 (115558340): Ras-related protein R-Ras2 [K07830]
rras (115558362): Ras-related protein R-Ras2 [K07830]
mras (115533057): Ras-related protein M-Ras [K07831]
rac2 (115532154): Ras-related C3 botulinum toxin substrate 2 [K07860]
rac3b (115531392): Ras-related C3 botulinum toxin substrate 3 [K07861]
rapgef2b (115552022): Rap guanine nucleotide exchange factor 2 [K08018]
nf1a (115561008): neurofibromin 1 [K08052]
rasa2 (115561362): Ras GTPase-activating protein 2 [K08053]
tgfa (115547407): transforming growth factor, alpha [K08774]
araf (115554515): A-Raf proto-oncogene serine/threonine-protein kinase [K08845; EC 2.7.11.1]
epgn (115554656): epiregulin [K09784]
rasgrf2a (115532571): Ras-specific guanine nucleotide-releasing factor 2 [K12326]
rasgrf2b (115545298): Ras-specific guanine nucleotide-releasing factor 2 [K12326]
rasgrp2 (115529693): RAS guanyl-releasing protein 2 [K12361]
rasgrp3 (115559983): RAS guanyl-releasing protein 3 [K12362]
tgfb1a (115561812): transforming growth factor beta-1 proprotein-like [K13375]
tgfb5 (115552822): transforming growth factor beta-2 [K13376]
tgfb2 (115554293): transforming growth factor beta-2 [K13376]
115534165: transforming growth factor beta-3 [K13377]
tgfb3 (115543757): transforming growth factor beta-3 [K13377]
igf2b (115550672): insulin-like growth factor 2 [K13769]
115552777: cytosolic phospholipase A2 gamma-like [K16342; EC 3.1.1.4]
115559597: LOW QUALITY PROTEIN: cytosolic phospholipase A2 gamma-like [K16342; EC 3.1.1.4]
115534078: placenta growth factor [K16859]
pgfb (115543831): placenta growth factor [K16859]
nfatc3a (115558319): nuclear factor of activated T-cells, cytoplasmic 3-like isoform X1 [K17333]
pdgfba (115541091): platelet-derived growth factor subunit B [K17386]
map3k21 (115559756): mitogen-activated protein kinase kinase kinase MLK4 [K17534; EC 2.7.11.25]
115551162: tyrosine-protein phosphatase non-receptor type 7 [K18019; EC 3.1.3.48]
fgf1a (115551824): fibroblast growth factor 1 [K18496]
fgf2 (115551974): fibroblast growth factor 2 [K18497]
115540371: classical protein kinase C beta type [K19662; EC 2.7.11.13]
prkcb (115559555): classical protein kinase C beta type [K19662; EC 2.7.11.13]
prkcg (115554156): classical protein kinase C gamma type [K19663; EC 2.7.11.13]
dusp10 (115533961): dual specificity protein phosphatase 10 [K20216; EC 3.1.3.16, 3.1.3.48]
dusp1 (115552483): dual specificity protein phosphatase 1 [K21278; EC 3.1.3.16, 3.1.3.48]
dusp6 (115550874): dual specificity protein phosphatase 6 [K21946; EC 3.1.3.16, 3.1.3.48]
fgf23 (115532388): fibroblast growth factor 23 [K22428]
115550365: fibroblast growth factor 23 [K22428]
fgf21 (115531386): fibroblast growth factor 21 [K22429]
fgf19 (115559194): fibroblast growth factor 19 [K22603]
115549477: neurturin [K25414]
115540275: persephin [K25416]
